alpha-Linolenic acid metabolism - Caloenas nicobarica (Nicobar pigeon)
KEGG pathway cnic00592
Organism: Caloenas nicobarica (Nicobar pigeon) (Eukaryotes > Animals > Birds > other Neoaves)
Derived from the reference map by orthology, which does not show that the pathway is active here.
Only part of this genome's gene assignments is listed here.
Class: Metabolism > Lipid metabolism

## Reactions
- OPC8-CoA => trans-2-Enoyl-OPC8-CoA. OPC8-CoA + FAD <=> trans-2-Enoyl-OPC8-CoA + FADH2 (R07888, EC 1.3.3.6). Catalysed by acyl-CoA oxidase: ACOX3 (135988057), ACOX1 (135996001).
- 3-Oxo-OPC8-CoA => OPC6-CoA. OPC6-CoA + Acetyl-CoA <=> CoA + 3-Oxo-OPC8-CoA (R07891, EC 2.3.1.16). Catalysed by acetyl-CoA acyltransferase 1: ACAA1 (135984895).
- OPC6-CoA => trans-2-Enoyl-OPC6-CoA. OPC6-CoA + FAD <=> trans-2-Enoyl-OPC6-CoA + FADH2 (R07892, EC 1.3.3.6). Catalysed by acyl-CoA oxidase: ACOX3, ACOX1.
- 3-Oxo-OPC6-CoA => OPC4-CoA. OPC4-CoA + Acetyl-CoA <=> CoA + 3-Oxo-OPC6-CoA (R07895, EC 2.3.1.16). Catalysed by acetyl-CoA acyltransferase 1: ACAA1.
- OPC4-CoA => trans-2-Enoyl-OPC4-CoA. OPC4-CoA + FAD <=> trans-2-Enoyl-OPC4-CoA + FADH2 (R07896, EC 1.3.3.6). Catalysed by acyl-CoA oxidase: ACOX3, ACOX1.
- 3-Oxo-OPC4-CoA => (+)-7-Isojasmonic acid CoA. (+)-7-Isojasmonic acid CoA + Acetyl-CoA <=> CoA + 3-Oxo-OPC4-CoA (R07899, EC 2.3.1.16). Catalysed by acetyl-CoA acyltransferase 1: ACAA1.
- (9Z,12Z,15Z)-Octadecatrienoic acid => Stearidonic acid. (9Z,12Z,15Z)-Octadecatrienoic acid + Reduced acceptor + Oxygen <=> Stearidonic acid + Acceptor + 2 H2O (R07861, EC 1.14.19.-). Catalysed by acyl-CoA 6-desaturase (Delta-6 desaturase): 135989867.
- Phosphatidylcholine => (9Z,12Z,15Z)-Octadecatrienoic acid. Phosphatidylcholine + H2O <=> 1-Acyl-sn-glycero-3-phosphocholine + (9Z,12Z,15Z)-Octadecatrienoic acid (R07859, EC 3.1.1.4). Catalysed by secretory phospholipase A2: PLA2G12A (135988382), PLA2G12B (135991092), 135992809, PLA2G10 (135994432), PLA2G3 (135995066), PLA2G1B (135995331), 135997450, 135997451, 135997452; phospholipase B1, membrane-associated: PLB1 (135987032); cytosolic phospholipase A2: PLA2G4F (135989263), 135989934, 135989935, 135989938; calcium-independent phospholipase A2: PLA2G6 (135994589).
